# Cellular respiration > oxidative phosphorylation > cytochrome c oxidase complex > accessory assembly components > membrane insertase component COX18/Oxa1

Organism: Brachypodium distachyon
Source: MapMan bin assignment (PLAZA 5.0)

Genes assigned to this bin (2):
- LOC100821785 (mitochondrial inner membrane protein OXA1-like)
- LOC100836268 (mitochondrial inner membrane protein OXA1-like)

Identifier: 2.4.5.2.6
Parent bin: Cellular respiration > oxidative phosphorylation > cytochrome c oxidase complex > accessory assembly components
